Organism: Homo sapiens

Predicted complexes listed under this subunit:
1. [this subunit], NUDT13 [hu.MAP]
2. [this subunit], AK2, GFER [hu.MAP3]
3. [this subunit], AK2, TRNT1, GCNT4 [hu.MAP2]

Subunit: AIFM1